Leishmania braziliensis M2309

Carbohydrate-active enzymes of this genome, by CAZy family (locus or protein name [GenBank protein]).
Taxonomy ID: 5660
Lineage: cellular organisms; Eukaryota; Discoba; Euglenozoa; Kinetoplastea; Metakinetoplastina; Trypanosomatida; Trypanosomatidae; Leishmaniinae; Leishmania; Viannia; species complex; Leishmania braziliensis
Glycoside Hydrolases (GH) in 26 proteins; GlycosylTransferases (GT) in 106 proteins; Carbohydrate Esterases (CE) in 2 proteins; Auxiliary Activitys (AA) in 6 proteins; Carbohydrate-Binding Modules (CBM) in 2 proteins

GH18 (2): LBRM2904WSI_LOCUS4813 [CAJ2469700.1]; LBRM2903WSI_LOCUS5115 [CAJ2470208.1]
GH31 (4): LBRM2903WSI_LOCUS17795 [CAJ2482211.1]; LBRM2904WSI_LOCUS17729 [CAJ2481812.1]; LBRM2904WSI_LOCUS5370 [CAJ2470256.1]; LBRM2903WSI_LOCUS5664 [CAJ2470773.1]
GH32 (12): LBRM2903WSI_LOCUS15849 [CAJ2480402.1]; LBRM2904WSI_LOCUS15761 [CAJ2480079.1]; LBRM2904WSI_LOCUS8567 [CAJ2473230.1]; LBRM2904WSI_LOCUS11020 [CAJ2475496.1]; LBRM2903WSI_LOCUS8834 [CAJ2473768.1]; LBRM2903WSI_LOCUS11208 [CAJ2475990.1]; LBRM2903WSI_LOCUS8832 [CAJ2473766.1]; LBRM2904WSI_LOCUS955 [CAJ2466052.1]; LBRM2904WSI_LOCUS957 [CAJ2466053.1]; LBRM2904WSI_LOCUS953 [CAJ2466051.1]; LBRM2903WSI_LOCUS1295 [CAJ2466677.1]; LBRM2903WSI_LOCUS1297 [CAJ2466679.1]
GH63 (2): LBRM2904WSI_LOCUS11594 [CAJ2476036.1]; LBRM2903WSI_LOCUS11751 [CAJ2476489.1]
GH65 (4): LBRM2903WSI_LOCUS18027 [CAJ2482431.1]; LBRM2904WSI_LOCUS17961 [CAJ2482038.1]; LBRM2904WSI_LOCUS6610 [CAJ2471377.1]; LBRM2903WSI_LOCUS6873 [CAJ2471952.1]
GH85 (2): LBRM2903WSI_LOCUS15502 [CAJ2479947.1]; LBRM2904WSI_LOCUS15366 [CAJ2479592.1]
GT1 (2): LBRM2904WSI_LOCUS4197 [CAJ2469081.1]; LBRM2903WSI_LOCUS4371 [CAJ2469516.1]
GT1+GT1 (2): LBRM2903WSI_LOCUS12705 [CAJ2477499.1]; LBRM2904WSI_LOCUS12552 [CAJ2476979.1]
GT2 (2): LBRM2903WSI_LOCUS16927 [CAJ2481411.1]; LBRM2904WSI_LOCUS16864 [CAJ2481145.1]
GT4 (13): LBRM2903WSI_LOCUS15374 [CAJ2479884.1]; LBRM2903WSI_LOCUS13773 [CAJ2478390.1]; LBRM2903WSI_LOCUS13759 (fragment) [CAJ2478378.1]; LBRM2903WSI_LOCUS16840 [CAJ2481186.1]; LBRM2903WSI_LOCUS13768 [CAJ2478386.1]; LBRM2904WSI_LOCUS15236 [CAJ2479497.1]; LBRM2904WSI_LOCUS13592 [CAJ2477976.1]; LBRM2904WSI_LOCUS13597 [CAJ2477980.1]; LBRM2904WSI_LOCUS16779 [CAJ2480925.1]; LBRM2904WSI_LOCUS6646 [CAJ2471413.1]; LBRM2903WSI_LOCUS6909 [CAJ2471986.1]; LBRM2904WSI_LOCUS4845 [CAJ2469715.1]; LBRM2903WSI_LOCUS5147 [CAJ2470223.1]
GT11 (2): LBRM2904WSI_LOCUS308 [CAJ2465585.1]; LBRM2903WSI_LOCUS700 [CAJ2466128.1]
GT22 (2): LBRM2903WSI_LOCUS17137 [CAJ2481611.1]; LBRM2904WSI_LOCUS17072 [CAJ2481284.1]
GT24 (1): LBRM2904WSI_LOCUS12263 [CAJ2476699.1]
GT25 (4): LBRM2903WSI_LOCUS17650 [CAJ2482077.1]; LBRM2904WSI_LOCUS17588 [CAJ2481678.1]; LBRM2904WSI_LOCUS3802 [CAJ2468715.1]; LBRM2903WSI_LOCUS4114 [CAJ2469248.1]
GT33 (2): LBRM2904WSI_LOCUS5547 [CAJ2470396.1]; LBRM2903WSI_LOCUS5850 [CAJ2470908.1]
GT40 (12): LBRM2903WSI_LOCUS14926 [CAJ2479440.1]; LBRM2903WSI_LOCUS15013 (fragment) [CAJ2479593.1]; LBRM2903WSI_LOCUS15015 (fragment) [CAJ2479595.1]; LBRM2904WSI_LOCUS14840 (fragment) [CAJ2479213.1]; LBRM2904WSI_LOCUS14758 [CAJ2479040.1]; LBRM2904WSI_LOCUS14842 (fragment) [CAJ2479215.1]; LBRM2904WSI_LOCUS9941 [CAJ2474564.1]; LBRM2904WSI_LOCUS6190 [CAJ2471037.1]; LBRM2904WSI_LOCUS9288 [CAJ2473943.1]; LBRM2903WSI_LOCUS9539 [CAJ2474451.1]; LBRM2903WSI_LOCUS10186 [CAJ2475069.1]; LBRM2903WSI_LOCUS6479 [CAJ2471594.1]
GT50 (2): LBRM2903WSI_LOCUS13027 [CAJ2477697.1]; LBRM2904WSI_LOCUS12855 [CAJ2477265.1]
GT58 (2): LBRM2903WSI_LOCUS17321 (fragment) [CAJ2481783.1]; LBRM2904WSI_LOCUS17256 (fragment) [CAJ2481382.1]
GT60 (4): LBRM2904WSI_LOCUS5257 [CAJ2470107.1]; LBRM2904WSI_LOCUS607 [CAJ2465782.1]; LBRM2903WSI_LOCUS5545 [CAJ2470602.1]; LBRM2903WSI_LOCUS915 [CAJ2466276.1]
GT66 (6): LBRM2903WSI_LOCUS15957 [CAJ2480504.1]; LBRM2903WSI_LOCUS15953 [CAJ2480502.1]; LBRM2903WSI_LOCUS15951 [CAJ2480500.1]; LBRM2904WSI_LOCUS15861 [CAJ2480163.1]; LBRM2904WSI_LOCUS15867 [CAJ2480165.1]; LBRM2904WSI_LOCUS15863 (fragment) [CAJ2480164.1]
GT67 (26): LBRM2903WSI_LOCUS14061 [CAJ2478640.1]; LBRM2903WSI_LOCUS16877 [CAJ2481363.1]; LBRM2904WSI_LOCUS16816 [CAJ2481099.1]; LBRM2904WSI_LOCUS7501 [CAJ2472303.1]; LBRM2903WSI_LOCUS7754 [CAJ2472774.1]; LBRM2904WSI_LOCUS609 [CAJ2465784.1]; LBRM2904WSI_LOCUS613 [CAJ2465788.1]; LBRM2904WSI_LOCUS611 [CAJ2465786.1]; LBRM2904WSI_LOCUS625 [CAJ2465792.1]; LBRM2904WSI_LOCUS1990 (fragment) [CAJ2467008.1]; LBRM2904WSI_LOCUS4298 [CAJ2469201.1]; LBRM2904WSI_LOCUS617 [CAJ2465789.1]; LBRM2904WSI_LOCUS619 [CAJ2465790.1]; LBRM2904WSI_LOCUS476 [CAJ2465680.1]; LBRM2903WSI_LOCUS4606 [CAJ2469730.1]; LBRM2903WSI_LOCUS899 [CAJ2466260.1]; LBRM2903WSI_LOCUS907 [CAJ2466268.1]; LBRM2903WSI_LOCUS913 [CAJ2466274.1]; LBRM2903WSI_LOCUS901 [CAJ2466262.1]; LBRM2903WSI_LOCUS909 [CAJ2466270.1]; LBRM2903WSI_LOCUS895 [CAJ2466256.1]; LBRM2903WSI_LOCUS903 [CAJ2466264.1]; LBRM2903WSI_LOCUS911 [CAJ2466272.1]; LBRM2903WSI_LOCUS860 [CAJ2466242.1]; LBRM2903WSI_LOCUS2368 (fragment) [CAJ2467635.1]; LBRM2903WSI_LOCUS905 [CAJ2466266.1]
GT76 (3): LBRM2904WSI_LOCUS5565 [CAJ2470405.1]; LBRM2904WSI_LOCUS5559 [CAJ2470402.1]; LBRM2903WSI_LOCUS5862 [CAJ2470914.1]
GT105 (3): LBRM2904WSI_LOCUS7162 [CAJ2471845.1]; LBRM2904WSI_LOCUS8014 [CAJ2472740.1]; LBRM2903WSI_LOCUS7423 [CAJ2472360.1]
GT108 (14): LBRM2904WSI_LOCUS3053 [CAJ2467960.1]; LBRM2904WSI_LOCUS3059 [CAJ2467966.1]; LBRM2904WSI_LOCUS3051 [CAJ2467958.1]; LBRM2904WSI_LOCUS3057 [CAJ2467964.1]; LBRM2904WSI_LOCUS3049 [CAJ2467956.1]; LBRM2904WSI_LOCUS3055 [CAJ2467962.1]; LBRM2904WSI_LOCUS3047 [CAJ2467954.1]; LBRM2903WSI_LOCUS3387 [CAJ2468550.1]; LBRM2903WSI_LOCUS3381 [CAJ2468547.1]; LBRM2903WSI_LOCUS3377 [CAJ2468545.1]; LBRM2903WSI_LOCUS3379 [CAJ2468546.1]; LBRM2903WSI_LOCUS3389 [CAJ2468551.1]; LBRM2903WSI_LOCUS3383 [CAJ2468548.1]; LBRM2903WSI_LOCUS3385 [CAJ2468549.1]
GTnc (4): LBRM2904WSI_LOCUS1926 [CAJ2466946.1]; LBRM2904WSI_LOCUS3820 [CAJ2468733.1]; LBRM2903WSI_LOCUS2302 [CAJ2467575.1]; LBRM2903WSI_LOCUS4132 [CAJ2469266.1]
CE9 (2): LBRM2903WSI_LOCUS16883 [CAJ2481367.1]; LBRM2904WSI_LOCUS16822 [CAJ2481103.1]
AA2 (2): LBRM2903WSI_LOCUS6375 [CAJ2471492.1]; LBRM2904WSI_LOCUS6086 [CAJ2470935.1]
AA3 (3): LBRM2903WSI_LOCUS17598 [CAJ2482025.1]; LBRM2904WSI_LOCUS17538 [CAJ2481628.1]; LBRM2903WSI_LOCUS8136 [CAJ2473091.1]
AAnc (1): LBRM2903WSI_LOCUS8144 [CAJ2473099.1]
CBM48 (2): LBRM2904WSI_LOCUS8443 [CAJ2473162.1]; LBRM2903WSI_LOCUS8706 [CAJ2473660.1]